Path2Models BMID000000140310: Geraniol degradation
Organism: Herpetosiphon aurantiacus (strain ATCC 23779 / DSM 785)
5 reactions and 5 genes.
The model assigns no subsystems; reactions are grouped by the KEGG pathway of their KEGG reaction, so a group may be only a fragment of its pathway. Arrows are two-way because the pipeline did not curate directions.

1. 3-methylcrotonyl-CoA:acetyl-CoA C-acyltransferase, EC 2.3.1.16
   CoA + 5-methyl-3-oxo-4-hexenoyl-CoA <=> acetyl-CoA(4-) + 3-methylbut-2-enoyl-CoA  (intracellular)
   Genes: Haur_4388 or Haur_4393

2. 7-methyl-3-oxo-6-octenoyl-CoA:acetyl-CoA C-acyltransferase, EC 2.3.1.-, 2.3.1.16
   CoA + 7-methyl-3-oxooct-6-enoyl-CoA OK <=> acetyl-CoA(4-) + 5-methylhex-4-enoyl-CoA  (intracellular)
   Genes: Haur_4388 or Haur_4393

3. R08092, EC 1.3.99.-
   FADH2 + (2E)-5-methylhexa-2,4-dienoyl-CoA <=> 5-methylhex-4-enoyl-CoA + FAD  (intracellular)
   Genes: Haur_3970

4. R08089, EC 1.3.99.-
   AH2 + Geranoyl-CoA <=> citronellyll-CoA + an oxidized electron acceptor  (intracellular)
   Genes: Haur_4761

5. 3-hydroxy-3-(4-methylpent-3-en-1-yl)glutaryl-CoA acetate-lyase (7-methyl-3-oxooct-6-enoyl-CoA-forming), EC 4.1.3.26, 4.1.3.4
   4 H(+) + acetate + 7-methyl-3-oxooct-6-enoyl-CoA OK <=> 4 H(+) + 3-hydroxy-3-(4-methylpent-3-en-1-yl)glutaryl-CoA(5-)  (intracellular)
   Genes: Haur_0762